Phosphate and sulfur in Loktanella atrilutea DSM 29326
Subsystem of EMBL GEMs Loktanella atrilutea DSM 29326, a genome-scale metabolic model of Loktanella atrilutea DSM 29326. It holds 3 reactions and 1 gene.
The model file names no subsystems; reactions are grouped by the subsystem or pathway that their identifiers have in BiGG, VMH, KEGG or MetaCyc, so a group may be only a fragment of its pathway.

1. FmnRD dependent monooxygenase  methanesulfonate (FDMO_1)
   Methanesulfonate + O2 + Flavin mononucleotide reduced -> Formaldehyde + FMN + H+ + H2O + Sulfite  (cytosol)
   Genes: WP_072856040.1

2. FMN dependent monooxygenase  hexanesulfonate (FDMO3_1)
   O2 + Flavin mononucleotide reduced + Hexanesulfonate -> FMN + H+ + H2O + Sulfite + Hexanal  (cytosol)
   Genes: WP_072856040.1

3. FMN dependent monooxygenase  taurine (FDMO4_1)
   O2 + Taurine + Flavin mononucleotide reduced -> FMN + H+ + H2O + Sulfite + Aminoacetaldehyde  (cytosol)
   Genes: WP_072856040.1